MapMan bin: Solute transport > channels > VIC superfamily > cation channel (DMI1)
Species: Micromonas commoda
Database: MapMan bin assignment (PLAZA 5.0)
Identifier: 24.3.2.5
Parent bin: Solute transport > channels > VIC superfamily

Genes assigned to this bin (1):
- MCO07G316
